Protein homeostasis > ubiquitin-proteasome system > ubiquitin-fold protein deconjugation > ubiquitin deconjugation > UBP deubiquitinase activities > deubiquitinase (UBP15-21)
Beta vulgaris subsp. vulgaris, MapMan bin assignment (MapMan store resource 534)

Identifier: 19.2.3.1.1.6
Parent bin: Protein homeostasis > ubiquitin-proteasome system > ubiquitin-fold protein deconjugation > ubiquitin deconjugation > UBP deubiquitinase activities

Genes assigned to this bin (4):
bv1_007770_ztcd bv2_045140_hajd bv4_094180_rkqg bv6_139030_kfgq
